Nucleotides and nucleic acids in Algiphilus aromaticivorans DG1253
Subsystem of EMBL GEMs Algiphilus aromaticivorans DG1253, a genome-scale metabolic model of Algiphilus aromaticivorans DG1253. It holds 3 reactions.
The model file names no subsystems; reactions are grouped by the subsystem or pathway that their identifiers have in BiGG, VMH, KEGG or MetaCyc, so a group may be only a fragment of its pathway.

1. Deoxycytidine kinase (ADADir), EC 2.7.1.145, 2.7.1.213, 2.7.1.74
   ATP + Deoxycytidine → ADP + DCMP + H+  (cytosol)

2. Deoxyinosine kinase (DINSK)
   ATP + Deoxyinosine → ADP + DIMP  (cytosol)

3. Uricase (URIC), EC 1.7.3.3
   2 H2O + O2 + Urate → Allantoin + CO2 + Hydrogen peroxide  (cytosol)